Taurine and hypotaurine metabolism - Mycolicibacterium gilvum PYR-GCK
KEGG pathway mgi00430
Organism: Mycolicibacterium gilvum PYR-GCK (Prokaryotes > Bacteria > Actinomycetota > Mycolicibacterium)
Derived from the reference map by orthology, which does not show that the pathway is active here.
Class: Metabolism > Metabolism of other amino acids

[Phosphate acetyltransferase-acetate kinase pathway, acetyl-CoA => acetate (module M00579, complete in this genome)]
1. Acetyl-CoA <=> Acetyl phosphate. Acetyl-CoA + Orthophosphate <=> CoA + Acetyl phosphate (R00230, EC 2.3.1.8). Catalysed by phosphate acetyltransferase: Mflv_0205.
2. Acetyl phosphate <=> Acetate. ATP + Acetate <=> ADP + Acetyl phosphate (R00315, EC 2.7.2.1). Catalysed by acetate kinase: Mflv_0204.

[Further reactions]
  L-Cysteate => Taurine. L-Cysteate <=> Taurine + CO2 (R01682, EC 4.1.1.15). Catalysed by glutamate decarboxylase: Mflv_4935.
  2-Oxoglutarate + Taurine => L-Glutamate + Sulfoacetaldehyde. Taurine + 2-Oxoglutarate <=> Sulfoacetaldehyde + L-Glutamate (R01684, EC 2.6.1.55). Catalysed by taurine---2-oxoglutarate transaminase: Mflv_0358, Mflv_1055.
  L-Glutamate => 2-Oxoglutarate. L-Glutamate + NAD+ + H2O <=> 2-Oxoglutarate + Ammonia + NADH + H+ (R00243, EC 1.4.1.2). Catalysed by glutamate dehydrogenase: Mflv_2569.
  Taurine => 5-L-Glutamyl-taurine. (5-L-Glutamyl)-peptide + Taurine <=> Peptide + 5-L-Glutamyl-taurine (R01687, EC 2.3.2.2). Catalysed by gamma-glutamyltranspeptidase / glutathione hydrolase: Mflv_3716.
  L-Alanine <=> Pyruvate. L-Alanine + NAD+ + H2O <=> Pyruvate + Ammonia + NADH + H+ (R00396, EC 1.4.1.1). Catalysed by alanine dehydrogenase: Mflv_4017.
  3-Sulfino-L-alanine => Hypotaurine. 3-Sulfino-L-alanine <=> Hypotaurine + CO2 (R02466, EC 4.1.1.15). Catalysed by glutamate decarboxylase: Mflv_4935.

[Compounds on the reference map, across all species]
Pyruvate; Acetyl-CoA; L-Glutamate; 2-Oxoglutarate; Acetate; L-Alanine; Acetaldehyde; Sulfite; L-Cysteine; Acetyl phosphate; Taurine; L-Cysteate; Hypotaurine; Sulfoacetaldehyde; 3-Sulfino-L-alanine; Cysteamine; Taurocyamine; N-Phosphotaurocyamine; Taurocholate; 2-Hydroxyethanesulfonate; 5-L-Glutamyl-taurine; Aminoacetaldehyde; Sulfoacetate; Sulfoacetyl-CoA

[Modules complete in this genome]
  Phosphate acetyltransferase-acetate kinase pathway, acetyl-CoA => acetate (M00579)

[Related pathways]
  Cysteine and methionine metabolism; Cyanoamino acid metabolism; Glutathione metabolism; Pyruvate metabolism; Sulfur metabolism
